Glycerol degradation via glycerol kinase pathway in Haladaptatus paucihalophilus DX253

Class: Polyol metabolism. Proteins placed by automatic annotation (unreviewed entries).

Sub-pathway: sn-glycerol 3-phosphate from glycerol
Step 1 of 1: glycerol kinase (EC 2.7.1.30). Genes: glpK (SAMN05444342_0354, E7QYZ0), glpK (SAMN05444342_3385, A0A1M6Z0L5)
  glycerol + ATP = sn-glycerol 3-phosphate + ADP + H(+) [RHEA:21644]

Sub-pathway: glycerone phosphate from sn-glycerol 3-phosphate (anaerobic route)
Step 1 of 1: glycerol-3-phosphate dehydrogenase (EC 1.1.5.3). Genes: SAMN05444342_0352 (E7QYY8)
  a quinone + sn-glycerol 3-phosphate = dihydroxyacetone phosphate + a quinol [RHEA:18977]
